A KEGG organism pathway
Organism: Achromobacter veterisilvae (Prokaryotes > Bacteria > Betaproteobacteria > Achromobacter)
The steps and any description are KEGG's general ones. This genome's genes are matched to them by orthology.
Only part of this genome's gene assignments is listed here.

[Genes]
- mnmA (WHX56_13800): tRNA-uridine 2-sulfurtransferase [K00566; EC 2.8.1.13]
- WHX56_13320: sulfurtransferase [K01011; EC 2.8.1.1, 2.8.1.2]
- thiS (WHX56_00825): sulfur carrier protein [K03154]
- moaC (WHX56_28395): cyclic pyranopterin monophosphate synthase [K03637; EC 4.6.1.17]
- moaB (WHX56_28410): molybdopterin adenylyltransferase [K03638; EC 2.7.7.75]
- moaA (WHX56_18725): GTP 3',8-cyclase [K03639; EC 4.1.99.22]
- moaA (WHX56_28425): GTP 3',8-cyclase [K03639; EC 4.1.99.22]
- mog (WHX56_28010): molybdopterin adenylyltransferase [K03831; EC 2.7.7.75]

The pathway described above: Sulfur relay system - Achromobacter veterisilvae
KEGG pathway avh04122
Class: Genetic Information Processing > Folding, sorting and degradation

Ubiquitin and ubiquitin-like proteins (Ubls) are signalling messengers that control many cellular functions, such as cell proliferation, apoptosis, and DNA repair. It is suggested that Ub-protein modification evolved from prokaryotic sulfurtransfer systems. Molybdenum cofactor (Moco) and thiamin are sulfur-containing cofactors whose biosynthesis includes a key sulfur transfer step that uses unique sulfur carrier proteins, MoaD and ThiS. Ubiquitin, MoaD, and ThiS are all structurally related proteins whose C-termini are activated through adenylation by homologous E1-like enzymes. s2T biosynthesis may share similar chemistry with Moco and thiamin synthesis. In Saccharomyces cerevisiae, Urm1 and Uba4 function as part of a ubl protein conjugation system, though they have sequence homology to bacterial sulfur-transfer enzymes and the ability to function in sulfur transfer.
